# External stimuli response > pathogen > defense mechanisms > systemic acquired resistance (SAR) > pipecolic acid metabolism

Organism: Lotus japonicus
Source: MapMan bin assignment (MapMan store resource 543)

External stimuli response > pathogen > defense mechanisms > systemic acquired resistance (SAR) > pipecolic acid metabolism > aminotransferase (ALD1) (1):
lotjagi6g1v0354600

External stimuli response > pathogen > defense mechanisms > systemic acquired resistance (SAR) > pipecolic acid metabolism > pipecolate N-hydroxylase (FMO1) (2):
lotjagi4g1v0321100, lotjagi6g1v0221300

External stimuli response > pathogen > defense mechanisms > systemic acquired resistance (SAR) > pipecolic acid metabolism > pipecolate oxidase (SOX) (1):
lotjagi1g1v0395400

Identifier: 26.9.3.1.5
Parent bin: External stimuli response > pathogen > defense mechanisms > systemic acquired resistance (SAR)
Child terms with annotated genes: External stimuli response > pathogen > defense mechanisms > systemic acquired resistance (SAR) > pipecolic acid metabolism > aminotransferase (ALD1) (1); External stimuli response > pathogen > defense mechanisms > systemic acquired resistance (SAR) > pipecolic acid metabolism > pipecolate N-hydroxylase (FMO1) (2); External stimuli response > pathogen > defense mechanisms > systemic acquired resistance (SAR) > pipecolic acid metabolism > pipecolate oxidase (SOX) (1)
